# OPUNC06G05070 targets (part 1 of 7)

Organism: Oryza punctata
Source: PlantRegMap
Method: promoter scan with the factor's binding motif, no further support

Genes with the motif in their promoter (13283):
OPUNC06G16970, OPUNC07G01680, OPUNC05G02260, OPUNC02G26270, OPUNC09G09880, OPUNC11G04900, OPUNC08G18850, OPUNC07G10570, OPUNC04G24090, OPUNC06G24670, LSM5, OPUNC03G16050, OPUNC04G18540, OPUNC09G07230, OPUNC03G33650, OPUNC03G03520, OPUNC11G06140, OPUNC03G15720, OPUNC04G16590, OPUNC01G11000, OPUNC02G14890, OPUNC05G16170, OPUNC02G19000, OPUNC01G02880, OPUNC07G24880,
OPUNC09G14840, OPUNC10G17160, OPUNC07G21850, OPUNC05G19370, OPUNC01G41690, OPUNC01G20930, OPUNC01G42830, OPUNC01G17290, OPUNC12G17800, OPUNC09G05130, OPUNC02G19160, OPUNC02G05030, OPUNC04G10880, OPUNC03G15870, OPUNC03G34580, OPUNC02G27290, OPUNC12G00160, OPUNC09G07900, OPUNC06G16400, OPUNC05G11790, OPUNC03G25960, OPUNC12G03610, OPUNC04G04040, OPUNC12G17360, OPUNC08G02660,
OPUNC11G11470, OPUNC02G21710, OPUNC04G11440, OPUNC05G23930, OPUNC04G03970, OPUNC05G25700, OPUNC04G18920, OPUNC08G05610, OPUNC02G31240, OPUNC03G00670, OPUNC12G14350, OPUNC03G29800, OPUNC02G28220, OPUNC03G31380, OPUNC03G07360, OPUNC04G15840, OPUNC04G16680, OPUNC08G00230, OPUNC05G17350, OPUNC01G39980, OPUNC01G04410, OPUNC10G08780, OPUNC04G12630, OPUNC01G44190, OPUNC01G38270,
OPUNC05G11070, OPUNC02G06220, OPUNC12G14570, OPUNC01G06530, OPUNC02G27070, OPUNC05G12200, OPUNC01G17470, OPUNC05G15780, OPUNC07G09690, OPUNC03G27860, OPUNC10G12320, OPUNC03G36600, OPUNC05G24580, OPUNC06G06440, OPUNC06G08840, OPUNC08G21560, OPUNC02G05210, OPUNC12G06020, OPUNC03G31670, OPUNC05G05670, OPUNC12G12090, OPUNC09G04980, OPUNC12G13170, OPUNC06G22490, OPUNC02G06870,
OPUNC08G07070, OPUNC06G23750, OPUNC06G21770, OPUNC11G11900, OPUNC10G02900, OPUNC03G34760, OPUNC08G11760, OPUNC08G17460, OPUNC12G15690, OPUNC04G14470, OPUNC06G24650, OPUNC03G29410, OPUNC01G27310, OPUNC04G03120, OPUNC07G19410, OPUNC10G03560, OPUNC06G24830, OPUNC01G11880, OP_Ba0089L24.47, OPUNC09G15930, OPUNC12G03420, OPUNC07G13350, OPUNC08G01370, OPUNC10G06590, OPUNC05G00690,
OPUNC01G16400, OPUNC09G18760, OPUNC01G41520, OPUNC01G19440, OPUNC10G11440, OPUNC04G07570, OPUNC07G21250, OPUNC06G01590, OPUNC04G26070, OPUNC02G14180, OPUNC06G11680, OPUNC06G19670, OPUNC08G19060, OPUNC06G15750, OPUNC09G18710, OPUNC05G19500, OPUNC05G02220, OPUNC06G15900, OPUNC07G00360, OPUNC04G16070, OPUNC09G10750, OPUNC02G02380, OPUNC01G27040, OPUNC12G18050, OPUNC02G35470,
OPUNC05G24470, OPUNC12G16110, OPUNC06G19610, OPUNC02G06280, OPUNC06G18600, OPUNC05G05660, OPUNC12G08800, OPUNC10G11910, OPUNC05G02850, OPUNC02G24040, OPUNC04G16380, OPUNC01G33030, OPUNC05G04490, OPUNC03G22900, OPUNC09G08210, OPUNC03G35100, OPUNC04G25830, OPUNC03G18290, OPUNC02G22230, OPUNC10G05120, OPUNC02G34420, OPUNC02G12180, OPUNC04G07210, OPUNC10G03390, OPUNC11G17360,
OPUNC02G00470, OPUNC04G00890, OPUNC09G11840, OPUNC10G08460, OPUNC04G12250, MLO, OPUNC05G22720, OPUNC02G06540, OPUNC11G15370, OPUNC01G38360, OPUNC05G24130, OPUNC01G43540, EPlOPUG00000001453, OPUNC09G10700, OPUNC01G40080, OPUNC10G10970, OPUNC05G05350, OPUNC08G12540, OPUNC03G16870, OPUNC06G23390, OPUNC04G20620, OPUNC05G24660, OPUNC02G15680, OPUNC01G14070, OPUNC03G17450,
OPUNC02G02200, OPUNC06G20510, OPUNC08G04800, OPUNC07G12820, OPUNC04G13280, OPUNC02G31550, OPUNC04G01030, OPUNC03G17440, OPUNC05G15430, EPlOPUG00000005122, OPUNC10G01820, OPUNC05G08950, OPUNC12G14190, OPUNC08G13730, OPUNC06G06720, OPUNC03G15040, OPUNC03G14630, OPUNC08G02180, OPUNC01G37080, OPUNC03G09480, OPUNC09G02070, OPUNC08G19840, OPUNC10G08700, OPUNC05G12310, OPUNC06G16840,
OPUNC08G02570, OPUNC04G04480, OPUNC12G11690, OPUNC08G02410, OPUNC03G02590, OPUNC06G15310, OPUNC03G06550, OPUNC04G04440, OPUNC05G08070, OPUNC03G00780, OPUNC01G09460, OPUNC04G01990, OPUNC02G06920, EPlOPUG00000000993, OPUNC07G13080, EPlOPUG00000004748, OPUNC09G05680, OPUNC08G07020, OPUNC02G25980, OPUNC01G00630, OPUNC03G00200, OPUNC01G23480, OPUNC04G11250, OPUNC04G13320, OPUNC01G27280,
OPUNC08G13490, OPUNC08G10260, OPUNC02G12440, OPUNC12G05400, OPUNC05G16430, OPUNC02G19800, OPUNC09G18120, OPUNC07G20820, EPlOPUG00000002443, OPUNC04G24440, EPlOPUG00000003236, OPUNC02G22990, OPUNC11G08900, OPUNC08G06890, OPUNC01G39230, OPUNC07G18900, OPUNC10G07840, OPUNC05G03190, OPUNC02G02170, OPUNC01G10880, OPUNC03G15660, OPUNC05G00450, OPUNC07G18310, OPUNC02G24440, OPUNC04G17010,
OPUNC02G28020, OPUNC01G07530, OPUNC02G30410, OPUNC06G20350, OPUNC12G11460, OPUNC09G13880, OPUNC06G23710, OPUNC07G02420, OPUNC06G22750, OPUNC09G13870, OPUNC11G08720, OPUNC03G36790, OPUNC05G11730, OPUNC12G11830, OPUNC09G13440, OPUNC03G08410, OPUNC01G19900, OPUNC12G17830, OPUNC06G24850, OPUNC10G08240, OPUNC02G06170, OPUNC04G14680, OPUNC05G21080, OPUNC03G20320, OPUNC03G28050,
OPUNC09G17950, OPUNC05G12990, OPUNC06G17250, OPUNC04G16720, OPUNC07G08010, OPUNC10G06260, OPUNC06G09240, OPUNC05G21020, OPUNC04G06110, EPlOPUG00000000351, OPUNC03G01590, OPUNC09G11790, OPUNC08G17570, OPUNC04G26500, OPUNC11G14670, OPUNC06G11200, OPUNC08G06650, OPUNC01G05020, OPUNC01G34620, OPUNC01G01570, OPUNC10G10850, OPUNC12G03630, OPUNC06G05870, OPUNC03G25130, OPUNC03G11650,
OPUNC06G02370, OPUNC07G15830, OPUNC01G36950, OPUNC08G09150, EPlOPUG00000003331, OPUNC03G16150, OPUNC06G24710, OPUNC07G19510, OPUNC03G33100, OPUNC02G06440, OPUNC02G28590, OPUNC12G13220, OPUNC07G10790, OPUNC01G06080, OPUNC01G18780, OPUNC02G15250, OPUNC03G31430, OPUNC11G17380, OPUNC11G16060, OPUNC02G27910, OPUNC05G18650, EPlOPUG00000002971, OPUNC07G01470, OPUNC02G05610, GCP2,
OPUNC04G08340, OPUNC05G25590, OPUNC02G08070, OPUNC06G22160, OPUNC04G00790, OPUNC10G07680, OPUNC01G00470, OPUNC09G16920, OPUNC09G09490, OPUNC04G07130, OPUNC06G15690, OPUNC03G05800, OPUNC02G00950, OPUNC11G12440, OPUNC05G06020, EPlOPUG00000003638, OPUNC01G10530, OPUNC01G02280, OPUNC06G19060, OPUNC05G22030, OPUNC05G09170, OPUNC06G08170, OPUNC10G14510, OPUNC01G10190, OPUNC02G28230,
OPUNC06G00710, OPUNC05G13810, OPUNC02G13870, OPUNC04G11020, OPUNC08G01150, OPUNC03G18240, OPUNC10G13840, OPUNC04G11030, OPUNC01G28430, OPUNC03G28990, OPUNC01G33380, EPlOPUG00000000069, OPUNC09G16690, OPUNC02G18970, OPUNC03G25930, OPUNC03G15490, OPUNC11G12180, OPUNC01G36930, OPUNC04G24480, OPUNC03G05440, EPlOPUG00000003344, OPUNC05G03280, OPUNC08G20300, OPUNC06G20250, OPUNC01G16110,
OPUNC11G16240, OPUNC11G16270, OPUNC04G11050, OPUNC06G06360, OPUNC12G00430, OPUNC06G00310, OPUNC09G06240, OPUNC04G08520, OPUNC12G14930, OPUNC03G01470, OPUNC03G12630, OPUNC03G31660, OPUNC10G03730, OPUNC04G08440, OPUNC03G36290, OPUNC08G17970, OPUNC01G26200, OPUNC04G05780, OPUNC06G03770, OPUNC05G18800, OPUNC11G14620, OPUNC02G01170, OPUNC01G02730, OPUNC05G23750, OPUNC12G03980,
OPUNC08G10060, OPUNC09G15440, OPUNC04G18150, OPUNC06G17030, OPUNC07G05230, OPUNC02G32700, OPUNC10G10390, OPUNC05G00780, COQ3, OPUNC11G11550, OPUNC02G11260, OPUNC01G30350, EPlOPUG00000003665, OPUNC08G13240, OPUNC08G08830, OPUNC06G07480, OPUNC01G43480, OPUNC05G03550, OPUNC08G07140, EPlOPUG00000002957, OPUNC05G12730, OPUNC10G04390, OPUNC06G16450, OPUNC08G20610, OPUNC08G05850,
OPUNC09G07600, OPUNC03G16400, OPUNC08G08660, OPUNC07G10240, OPUNC06G15440, OPUNC12G03180, OPUNC03G10530, OPUNC04G24210, OPUNC01G03420, OPUNC05G09220, OPUNC02G17810, EPlOPUG00000005092, EPlOPUG00000003197, OPUNC02G35500, OPUNC01G34800, OPUNC09G01200, EPlOPUG00000003037, OPUNC02G20650, OPUNC10G12730, OPUNC05G13110, OPUNC07G03030, OPUNC03G05140, OPUNC11G04880, OPUNC07G17020, OPUNC02G09240,
OPUNC01G15450, OPUNC09G10250, OPUNC05G14060, OPUNC10G15690, OPUNC11G01370, OPUNC05G00320, OPUNC01G09830, EPlOPUG00000001237, OPUNC02G12880, OPUNC03G16300, OPUNC05G23810, OPUNC02G12130, OPUNC02G22080, OPUNC07G06770, OPUNC11G07080, OPUNC07G25080, OPUNC04G02680, OPUNC02G32830, OPUNC09G01800, OPUNC07G18840, OPUNC11G03040, OPUNC10G00470, OPUNC02G21510, OPUNC05G16840, OPUNC06G11580,
OPUNC05G00730, OPUNC08G18760, OPUNC04G25020, OPUNC01G17180, OPUNC01G35480, OPUNC01G04140, OPUNC08G10300, OPUNC09G02920, EPlOPUG00000002258, OPUNC12G07680, OPUNC01G26690, OPUNC07G04300, OPUNC08G21790, OPUNC03G28450, OPUNC02G10950, OPUNC10G12900, OPUNC04G25500, EPlOPUG00000001158, OPUNC05G00950, OPUNC01G44830, OPUNC06G08160, OPUNC01G35300, OPUNC04G08980, OPUNC02G29700, OPUNC03G05310,
OPUNC11G04660, OPUNC12G15900, OPUNC01G10850, OPUNC11G13860, OPUNC11G01770, OPUNC01G11230, OPUNC05G09460, OPUNC07G09830, OPUNC02G33700, OPUNC02G00560, OPUNC03G31080, OPUNC12G07020, OPUNC08G12790, OPUNC08G03860, EPlOPUG00000003471, OPUNC05G03370, OPUNC03G30410, OPUNC01G01710, OPUNC02G10940, OPUNC04G24240, OPUNC12G05420, OPUNC02G04810, OPUNC12G17740, OPUNC04G15270, OPUNC12G10200,
LIP1P, OPUNC12G02520, OPUNC03G29440, OPUNC12G12700, OPUNC06G19430, OPUNC04G28420, OPUNC08G08700, OPUNC01G20350, OPUNC01G41870, OPUNC08G11350, OPUNC04G13710, OPUNC08G12320, OPUNC07G25250, OPUNC05G24980, OPUNC06G10710, OPUNC03G23730, OPUNC10G02370, OPUNC09G17450, OPUNC05G03970, OPUNC01G10340, OPUNC09G06830, OPUNC11G00430, OPUNC02G05740, OPUNC01G39700, OPUNC02G15840,
OPUNC04G22810, OPUNC04G00320, OPUNC06G10190, OPUNC05G19080, EPlOPUG00000003580, OPUNC08G07660, OPUNC07G01830, OPUNC03G12300, OPUNC03G11030, OPUNC02G02410, OPUNC12G14870, OPUNC12G02790, OPUNC04G26740, OPUNC02G20570, OPUNC11G03160, OPUNC03G10620, OPUNC08G13130, OPUNC05G03980, OPUNC03G10100, OPUNC02G33970, OPUNC12G04380, OPUNC03G16290, OPUNC01G34380, OPUNC07G23320, OPUNC08G09660,
OPUNC08G10830, OPUNC12G03200, OPUNC04G25730, OPUNC06G00830, OPUNC06G00490, OPUNC05G07040, OPUNC06G18480, OPUNC06G24960, OPUNC08G03560, OPUNC01G07760, OPUNC09G04220, OPUNC10G13740, OPUNC02G21840, OPUNC05G22710, OPUNC11G02910, OPUNC02G32480, OPUNC06G12540, OPUNC05G09670, OPUNC08G13930, OPUNC01G06610, OPUNC06G04240, OPUNC03G16790, OPUNC02G00900, OPUNC03G19480, OPUNC09G08020,
OPUNC01G01020, OPUNC02G25660, OPUNC12G14560, OPUNC07G14460, OPUNC12G16120, OPUNC04G22930, OPUNC03G07670, OPUNC06G25850, OPUNC03G15420, OPUNC10G10650, OPUNC02G04170, EPlOPUG00000003300, OPUNC01G18970, OPUNC01G10230, OPUNC02G31870, OPUNC08G08440, OPUNC07G07620, OPUNC06G16430, OPUNC12G15670, OPUNC01G14030, OPUNC09G13830, OPUNC12G07420, OPUNC08G20120, OPUNC01G21600, OPUNC05G25830,
OPUNC02G26640, OPUNC06G07160, OPUNC04G18690, OPUNC03G30970, OPUNC02G21800, OPUNC08G10670, OPUNC03G00910, OPUNC04G03710, OPUNC01G09760, OPUNC03G01730, OPUNC10G13560, OPUNC07G16790, OPUNC05G17040, OPUNC01G36730, OPUNC03G09280, OPUNC01G05760, OPUNC03G20710, OPUNC02G18110, OPUNC06G17330, OPUNC11G08830, OPUNC02G35310, OPUNC04G06510, OPUNC01G04400, OPUNC05G19980, OPUNC01G00280,
OPUNC06G07050, OPUNC03G18850, OPUNC02G16710, OPUNC12G09320, EPlOPUG00000002209, OPUNC12G18190, OPUNC04G22060, EPlOPUG00000001517, OPUNC04G26930, OPUNC08G15590, OPUNC10G00620, OPUNC02G10830, OPUNC05G25810, OPUNC01G06100, OPUNC03G25950, OPUNC02G25790, OPUNC02G27930, OPUNC01G34000, OPUNC03G11160, EPlOPUG00000001485, OPUNC09G04930, OPUNC03G01960, OPUNC07G08360, OPUNC08G07750, OPUNC10G17850,
OPUNC06G22510, OPUNC11G14890, OPUNC12G18220, OPUNC12G10740, OPUNC07G03060, OPUNC04G07300, OPUNC07G18090, OPUNC01G01460, OPUNC03G00110, OPUNC08G02700, OPUNC06G07760, OPUNC07G07740, OPUNC05G02900, OPUNC10G10860, OPUNC06G22740, OPUNC09G14270, OPUNC03G38800, OPUNC08G13470, OPUNC10G16440, OPUNC12G06720, OPUNC07G03620, OPUNC06G21220, OPUNC03G35380, OPUNC07G20310, OPUNC01G13050,
OPUNC08G07820, OPUNC11G14820, OPUNC03G16950, OPUNC03G25340, OPUNC09G07820, OPUNC10G12530, OPUNC07G11120, OPUNC02G11100, OPUNC09G09840, OPUNC07G22870, OPUNC02G27280, OPUNC03G37190, OPUNC03G00440, OPUNC07G08320, OPUNC02G03830, OPUNC06G25490, OPUNC08G13420, OPUNC10G11000, OPUNC08G10190, OPUNC05G22380, EPlOPUG00000001767, OPUNC10G16530, OPUNC06G02080, OPUNC06G07100, OPUNC03G12890,
OPUNC03G13410, OPUNC11G01160, OPUNC01G42700, OPUNC11G18530, OPUNC04G10940, OPUNC06G01820, OPUNC01G41810, OPUNC02G28950, OPUNC12G14020, EPlOPUG00000003462, OPUNC02G27130, OPUNC08G13100, OPUNC10G05280, OPUNC12G16300, OPUNC08G21980, OPUNC01G22310, OPUNC01G08020, OPUNC07G06960, OPUNC03G29570, OPUNC02G02870, OPUNC01G17490, OPUNC08G13640, OPUNC11G02820, OPUNC08G05090, OPUNC10G11680,
OPUNC04G25780, OPUNC06G16740, OPUNC07G20920, OPUNC01G44240, OPUNC06G19810, OPUNC07G03430, OPUNC04G18170, OPUNC10G09630, OPUNC11G15380, OPUNC12G13450, OPUNC06G05140, OPUNC01G14780, OPUNC10G17390, OPUNC08G14070, OPUNC07G22440, OPUNC03G28460, OPUNC04G27290, OPUNC01G06410, OPUNC06G03010, EPlOPUG00000004512, OPUNC08G19310, OPUNC03G10070, EPlOPUG00000004245, OPUNC02G23260, OPUNC06G00130,
OPUNC08G00690, OPUNC03G33590, OPUNC12G07710, OPUNC12G03920, OPUNC01G04670, OPUNC06G05650, OPUNC05G14180, OPUNC01G03090, OPUNC08G19170, OPUNC11G02530, OPUNC02G23910, OPUNC10G12380, OPUNC06G02360, OPUNC01G38060, OPUNC02G32240, OPUNC01G39480, OPUNC06G20000, OPUNC02G26230, OPUNC01G14170, OPUNC12G14340, OPUNC06G13980, OPUNC03G37240, OPUNC04G05580, OPUNC05G18850, OPUNC01G38150,
OPUNC07G00200, OPUNC09G10500, OPUNC04G00280, OPUNC03G29820, OPUNC03G07070, OPUNC11G16290, OPUNC08G06410, OPUNC07G01220, OPUNC11G18610, EPlOPUG00000000190, OPUNC09G15460, OPUNC02G27800, OPUNC04G22790, OPUNC04G16360, OPUNC04G14670, OPUNC01G04570, OPUNC12G12820, OPUNC04G05160, OPUNC08G02710, OPUNC07G19500, OPUNC01G19430, EPlOPUG00000001663, OPUNC07G20230, OPUNC01G20800, OPUNC12G11550,
OPUNC03G25850, OPUNC06G21870, OPUNC06G06620, OPUNC01G21260, OPUNC03G07570, OPUNC11G02450, OPUNC12G16970, OPUNC02G13550, OPUNC12G13140, OPUNC06G23660, OPUNC05G00750, OPUNC02G01400, EPlOPUG00000003185, EPlOPUG00000000231, OPUNC02G23290, OPUNC04G03070, OPUNC05G25240, OPUNC06G23420, EPlOPUG00000002107, OPUNC12G03110, OPUNC01G18180, OPUNC06G15630, OPUNC09G00570, OPUNC02G28770, OPUNC07G10250,
OPUNC02G03050, OPUNC08G09610, OPUNC04G21850, OPUNC09G00800, OPUNC02G23940, OPUNC03G28440, OPUNC07G20450, EPlOPUG00000001096, OPUNC10G08010, OPUNC06G00010, OPUNC09G15630, OPUNC07G11600, OPUNC02G03780, OPUNC04G17400, OPUNC08G16300, OPUNC01G39560, OPUNC09G08460, OPUNC05G03390, OPUNC05G03670, OPUNC01G23210, OPUNC09G17340, OPUNC01G36190, OPUNC01G25570, OPUNC09G11430, OPUNC08G14920,
OPUNC05G07920, OPUNC01G37920, OPUNC07G12080, OPUNC01G42370, OPUNC10G07910, OPUNC03G26320, OPUNC11G17530, OPUNC11G08280, OPUNC12G09190, OPUNC04G03980, OPUNC04G09120, OPUNC05G00700, OPUNC04G26240, OPUNC06G06250, OPUNC07G23510, OPUNC03G02890, OPUNC06G25340, OPUNC07G02300, OPUNC04G01390, OPUNC09G10730, OPUNC07G11870, OPUNC07G03150, OPUNC03G29490, OPUNC12G01850, OPUNC03G00940,
OPUNC07G15080, OPUNC02G17740, OPUNC10G17950, OPUNC02G21370, OPUNC12G16430, OPUNC06G17700, OPUNC03G29080, OPUNC04G00520, OPUNC02G09210, OPUNC03G26480, OPUNC07G12910, OPUNC02G18090, OPUNC01G09970, OPUNC05G07540, OPUNC01G33540, OPUNC02G31780, OPUNC04G07810, OPUNC11G16360, OPUNC06G22120, OPUNC08G09750, OPUNC01G15530, OPUNC11G08290, OPUNC02G21450, OPUNC07G21410, OPUNC11G09720,
OPUNC04G11070, OPUNC05G18880, OPUNC03G13300, OPUNC11G08140, OPUNC01G15320, OPUNC03G01940, OPUNC03G26400, OPUNC07G06880, OPUNC02G33830, EPlOPUG00000001996, OPUNC09G03880, OPUNC02G19650, OPUNC05G20760, orp1, OPUNC06G10660, OPUNC12G07010, OPUNC05G18870, OPUNC07G09100, OPUNC07G03370, OPUNC10G04680, OPUNC05G09530, OPUNC01G40220, OPUNC08G04560, OPUNC10G11400, OPUNC11G13320,
OPUNC10G06890, OPUNC03G08490, OPUNC04G26030, OPUNC03G03270, OPUNC07G07410, OPUNC08G06100, OPUNC03G24160, OPUNC01G06840, OPUNC03G01580, OPUNC03G00120, OPUNC07G01540, OPUNC07G24600, OPUNC02G33160, OPUNC04G11450, OPUNC04G20970, OPUNC07G24020, OPUNC09G00380, OPUNC02G28520, OPUNC11G13620, OPUNC02G11860, OPUNC08G05940, OPUNC01G26030, OPUNC01G44300, OPUNC03G36990, OPUNC01G31210,
OPUNC12G10010, OPUNC02G18650, OPUNC01G11040, OPUNC03G32860, OPUNC08G14530, OPUNC01G04290, OPUNC09G00860, OPUNC12G18620, OPUNC08G17040, OPUNC06G15860, OPUNC03G00820, OPUNC02G03030, OPUNC07G02580, OPUNC02G17080, OPUNC10G08900, OPUNC02G05170, OPUNC11G20150, OPUNC06G18270, OPUNC08G21540, OPUNC03G07010, OPUNC01G40550, OPUNC07G20730, OPUNC03G18090, OPUNC09G06740, OPUNC04G26680,
OPUNC03G07690, OPUNC08G22060, OPUNC02G14000, OPUNC06G21800, OPUNC02G17520, OPUNC02G30690, OPUNC07G06860, OPUNC05G21150, OPUNC07G04180, EPlOPUG00000001098, OPUNC06G13160, OPUNC03G13980, OPUNC01G03670, OPUNC10G03070, OPUNC06G03440, OPUNC03G03810, OPUNC01G33610, OPUNC08G20070, OPUNC01G31300, OPUNC02G05270, OPUNC03G16140, OPUNC09G10950, OPUNC07G21870, OPUNC12G11220, OPUNC03G10260,
OPUNC09G01760, OPUNC03G16220, OPUNC06G09780, OPUNC10G17730, EPlOPUG00000004669, OPUNC11G13430, OPUNC02G03250, OPUNC06G20490, OPUNC03G20410, OPUNC03G07910, OPUNC01G17090, OPUNC04G04180, OPUNC03G20260, OPUNC01G06150, OPUNC03G25640, OPUNC11G17920, EPlOPUG00000000802, OPUNC03G12390, OPUNC08G02840, OPUNC08G08260, OPUNC03G33580, OPUNC01G20370, OPUNC04G01280, OPUNC06G02710, EPlOPUG00000003318,
OPUNC07G11630, OPUNC03G32040, OPUNC11G01300, OPUNC10G16320, OPUNC01G25320, OPUNC08G12980, OPUNC10G05980, OPUNC08G11800, OPUNC09G15730, OPUNC02G08360, OPUNC08G13370, OPUNC04G19320, OPUNC01G20770, OPUNC04G15900, OPUNC06G08140, OPUNC12G07970, OPUNC02G00240, OPUNC11G17890, OPUNC05G00850, OPUNC01G41050, OPUNC08G01340, OPUNC07G11670, OPUNC04G27630, OPUNC06G09400, OPUNC07G11760,
OPUNC06G10270, OPUNC09G08800, OPUNC11G06070, OPUNC02G21280, OPUNC11G13740, OPUNC04G18640, OPUNC10G14030, OPUNC05G22390, OPUNC09G10190, OPUNC02G03090, OPUNC09G17690, OPUNC01G24880, OPUNC02G19680, OPUNC07G18360, OPUNC02G08410, OPUNC05G11210, OPUNC02G19330, OPUNC10G14000, OPUNC07G23060, EPlOPUG00000001915, OPUNC11G04670, OPUNC10G12700, OPUNC01G07920, OPUNC09G16480, OPUNC05G19850,
OPUNC04G24550, OPUNC06G22730, OPUNC04G00710, OPUNC08G03360, OPUNC03G13250, EPlOPUG00000001087, OPUNC08G03760, OPUNC05G22550, OPUNC02G09670, OPUNC03G38850, EPlOPUG00000004967, OPUNC06G11440, OPUNC04G02160, OPUNC07G21730, OPUNC08G05270, OPUNC04G23280, OPUNC03G10450, OPUNC06G05410, OPUNC04G06290, OPUNC08G14600, OPUNC06G14700, OPUNC04G15780, OPUNC12G04310, OPUNC07G11890, OPUNC05G22250,
OPUNC05G14270, OPUNC02G03740, OPUNC02G07460, OPUNC09G13900, OPUNC05G16830, OPUNC11G19160, OPUNC07G25200, OPUNC02G18390, OPUNC05G08230, OPUNC08G15510, OPUNC03G10390, OPUNC10G17430, OPUNC02G00170, OPUNC12G09130, OPUNC03G06320, OPUNC07G11730, OPUNC09G12110, OPUNC05G07740, OPUNC12G10070, OPUNC02G31970, OPUNC04G28340, OPUNC08G21590, EPlOPUG00000000067, OPUNC12G06990, OPUNC01G27390,
OPUNC02G11520, OPUNC08G00120, OPUNC01G42400, OPUNC12G16610, OPUNC02G18900, OPUNC01G41360, OPUNC09G11370, OPUNC07G12480, OPUNC02G07200, OPUNC02G31020, OPUNC04G14810, OPUNC09G00340, OPUNC01G24740, OPUNC01G20040, OPUNC02G26850, OPUNC12G05090, OPUNC02G03670, OPUNC03G26960, OPUNC11G06670, OPUNC06G00290, OPUNC08G17490, OPUNC12G03440, OPUNC01G32400, OPUNC04G04070, OPUNC02G21470,
OPUNC06G13310, OPUNC03G15050, EPlOPUG00000004937, OPUNC08G13950, OPUNC03G17070, OPUNC11G04620, OPUNC03G38430, OPUNC03G08320, OPUNC01G10560, OPUNC02G08770, OPUNC10G02760, OPUNC01G43260, OPUNC02G08460, OPUNC01G03680, OPUNC12G16510, OPUNC02G02780, OPUNC09G07020, OPUNC03G05870, OPUNC12G06580, EPlOPUG00000002505, OPUNC09G13680, OPUNC04G00970, OPUNC03G28500, OPUNC10G06270, OPUNC05G08220,
OPUNC12G11470, OPUNC01G15260, OPUNC09G02500, OPUNC10G09930, OPUNC04G27120, OPUNC08G01620, OPUNC12G09650, OPUNC04G17670, OPUNC07G23280, OPUNC04G14040, OPUNC03G16430, OPUNC06G19870, OPUNC07G23360, OPUNC03G24120, OPUNC10G07990, OPUNC08G01490, OPUNC03G00840, OPUNC07G20300, OPUNC02G34340, OPUNC04G26060, OPUNC08G05400, OPUNC09G09810, OPUNC06G07920, OPUNC08G03340, OPUNC05G14130,
OPUNC10G07600, OPUNC04G15550, OPUNC02G32490, COQ5, OPUNC07G23490, OPUNC07G15060, OPUNC03G06890, OPUNC02G11410, OPUNC11G17100, OPUNC03G36190, OPUNC10G03940, OPUNC02G31840, OPUNC12G17010, OPUNC06G20580, OPUNC07G14930, OPUNC08G09980, OPUNC01G03970, OPUNC03G13790, OPUNC02G18660, OPUNC08G18260, OPUNC06G21290, OPUNC02G35700, OPUNC01G19940, OPUNC08G02270, OPUNC03G37830,
OPUNC01G04740, OPUNC01G32310, OPUNC01G43100, OPUNC02G25330, OPUNC06G14460, OPUNC12G08440, OPUNC11G10820, OPUNC04G13270, OPUNC06G15790, OPUNC10G05420, OPUNC12G12000, OPUNC03G20670, OPUNC06G10370, OPUNC07G13620, OPUNC09G07920, OPUNC09G13060, OPUNC08G10640, OPUNC10G02150, OPUNC03G12680, OPUNC01G05090, OPUNC07G23170, OPUNC05G04690, OPUNC01G06230, OPUNC02G15140, OPUNC05G14150,
OPUNC03G08570, OPUNC03G23540, OPUNC08G13320, OP_Ba0021N11.22, OPUNC08G02420, OPUNC06G16750, OPUNC01G26750, OPUNC05G02810, OPUNC08G05220, OPUNC12G17860, OPUNC06G02880, OPUNC03G09680, OPUNC09G10600, OPUNC05G13140, OPUNC01G37370, OPUNC05G14720, OPUNC08G14620, OPUNC07G17430, OPUNC09G17150, OPUNC12G14030, OPUNC09G16120, OPUNC10G02630, OPUNC05G00420, OPUNC08G20200, OPUNC07G01090,
OPUNC05G08400, OPUNC02G07090, OPUNC02G03890, OPUNC03G18120, OPUNC12G07560, OPUNC09G06220, OPUNC02G16100, EPlOPUG00000004833, EPlOPUG00000001369, OPUNC05G22540, OPUNC10G00970, OPUNC06G14870, OPUNC07G01670, OPUNC04G08910, OPUNC02G27270, OPUNC01G25190, OPUNC08G01800, OPUNC10G10870, OPUNC06G04920, OPUNC02G02070, OPUNC02G30060, OPUNC01G29340, OPUNC05G09770, OPUNC10G00740, OPUNC07G01250,
OPUNC04G12130, OPUNC12G14720, OPUNC04G11360, OPUNC08G13830, OPUNC03G35910, OPUNC10G13430, OPUNC07G24200, OPUNC12G10250, OPUNC03G15950, OPUNC09G02510, OPUNC07G20880, OPUNC05G07900, OPUNC11G15260, OPUNC02G34590, OPUNC07G21090, OPUNC08G21500, OPUNC12G11260, OPUNC09G06210, OPUNC02G06810, OPUNC12G13830, OPUNC02G09740, OPUNC02G20480, OPUNC08G20700, OPUNC02G28830, OPUNC11G04480,
OPUNC08G14020, OPUNC02G27430, OPUNC11G05990, OPUNC06G00020, OPUNC07G13310, OPUNC12G16860, OPUNC03G18640, OPUNC11G10760, OPUNC10G02820, OPUNC11G13420, OPUNC03G29350, OPUNC01G25600, OPUNC03G28760, EPlOPUG00000002805, OPUNC12G05530, OPUNC08G08370, OPUNC04G03100, OPUNC04G06530, OPUNC07G05910, OPUNC02G02160, OPUNC11G04730, OPUNC06G16080, OPUNC08G14890, OPUNC10G03110, OPUNC10G08770,
OPUNC07G04730, OPUNC01G08520, OPUNC11G03640, OPUNC11G05090, OPUNC03G14050, OPUNC11G11400, OPUNC01G35610, OPUNC07G02590, EPlOPUG00000002993, OPUNC05G16980, OPUNC03G04880, OPUNC01G34610, OPUNC11G15430, OPUNC01G09640, OPUNC12G18320, OPUNC10G11050, OPUNC01G39750, OPUNC06G24370, OPUNC08G16600, OPUNC04G21110, OPUNC04G16170, OPUNC04G27090, OPUNC03G16470, EPlOPUG00000004505, OPUNC01G38840,
OPUNC09G01150, OPUNC01G03760, OPUNC02G13460, OPUNC10G15700, OPUNC04G23600, OPUNC01G20840, OPUNC06G09910, OPUNC04G23650, OPUNC12G11870, OPUNC02G11320, OPUNC06G03780, OPUNC03G24860, OPUNC08G00550, OPUNC03G16890, OPUNC10G02600, OPUNC03G36490, OPUNC05G03240, OPUNC04G11570, OPUNC05G16970, OPUNC10G09650, OPUNC03G16260, OPUNC04G16640, OPUNC01G11190, OPUNC07G08560, OPUNC10G13500,
OPUNC06G12550, OPUNC03G18720, OPUNC08G07170, OPUNC10G03930, OPUNC04G15160, OPUNC01G20270, OPUNC05G19350, OPUNC10G09060, OPUNC03G22930, OPUNC01G22620, OPUNC10G07220, OPUNC12G12450, OPUNC01G06760, OPUNC03G28900, OPUNC09G10150, OPUNC01G05390, OPUNC06G09250, OPUNC04G11870, OPUNC08G15550, OPUNC05G00810, OPUNC07G09660, EPlOPUG00000000905, OPUNC10G13340, OPUNC07G08790, OPUNC03G33670,
OPUNC12G10720, OPUNC01G07680, OPUNC06G00070, OPUNC08G18570, OPUNC08G13220, OPUNC06G24900, OPUNC10G17290, OPUNC05G08390, OPUNC03G21720, OPUNC03G26560, OPUNC12G10500, OPUNC07G17920, OPUNC09G01320, OPUNC05G17460, OPUNC05G00630, OPUNC12G08020, OPUNC04G09360, OPUNC05G23550, OPUNC06G18020, OPUNC07G21500, OPUNC01G33300, OPUNC02G15730, OPUNC11G09280, OPUNC12G04240, OPUNC12G03470,
OPUNC01G25650, OPUNC10G10880, OPUNC11G15040, OPUNC01G01740, OPUNC09G02940, OPUNC02G33320, OPUNC03G20110, OPUNC09G09460, OPUNC12G16570, OPUNC11G17130, OPUNC05G13940, OPUNC11G07540, OPUNC03G30980, OPUNC02G22110, OPUNC09G14240, OPUNC03G33610, OPUNC01G19480, OPUNC04G23690, OPUNC03G07920, OPUNC02G11610, EPlOPUG00000001549, OPUNC04G26290, OPUNC02G11820, OPUNC11G19760, OPUNC02G05590,
OPUNC10G04160, OPUNC11G01530, OPUNC12G00560, OPUNC11G10270, OPUNC01G40000, OPUNC08G08250, OPUNC07G03800, OPUNC02G05090, OPUNC07G09680, OPUNC03G14180, OPUNC09G02030, OPUNC03G21530, OPUNC10G05670, OPUNC06G14190, OPUNC08G21350, OPUNC10G17030, OPUNC07G12170, OPUNC11G17240, OPUNC07G15990, OPUNC03G09630, OPUNC02G35050, OPUNC06G19080, OPUNC02G04950, OPUNC03G34730, OPUNC02G29630,
OPUNC09G15500, OPUNC05G01750, OPUNC05G23620, OPUNC02G13930, OPUNC04G12980, OPUNC05G09620, OPUNC03G00080, OPUNC06G08280, OPUNC04G20220, OPUNC10G14100, OPUNC12G00230, EPlOPUG00000004492, OPUNC07G12720, OPUNC01G18040, OPUNC03G08650, OPUNC04G02590, OPUNC02G01300, OPUNC05G13030, OPUNC04G26440, EPlOPUG00000003044, OPUNC10G16660, OPUNC01G11020, OPUNC07G07790, EPlOPUG00000003160, OPUNC02G00780,
OPUNC07G00960, OPUNC01G07390, OPUNC03G30240, OPUNC12G04260, OPUNC12G04650, EPlOPUG00000000889, OPUNC01G22190, OPUNC03G36780, OPUNC04G13990, OPUNC03G31760, OPUNC08G01660, EPlOPUG00000002348, OPUNC05G14860, OPUNC07G05970, OPUNC08G00370, OPUNC06G23830, OPUNC01G01200, OPUNC02G00590, OPUNC02G17860, OPUNC09G00020, OPUNC01G31220, OPUNC11G09590, OPUNC06G20630, OPUNC04G19360, OPUNC02G24810,
OPUNC06G21970, OPUNC07G25450, OPUNC07G06930, OPUNC06G09380, OPUNC01G23340, OPUNC02G03720, OPUNC08G01260, OPUNC09G04950, OPUNC12G06960, OPUNC11G14720, OPUNC03G30140, OPUNC02G31360, OPUNC01G35590, OPUNC11G05390, OPUNC07G06010, OPUNC10G04130, OPUNC03G03790, EPlOPUG00000004036, OPUNC12G03790, OPUNC04G13020, OPUNC05G23940, OPUNC12G11940, OPUNC07G11070, OPUNC07G23440, OPUNC04G22520,
OPUNC02G33900, OPUNC12G00520, OPUNC02G06210, OPUNC12G06110, OPUNC03G36830, OPUNC01G41720, OPUNC01G00080, OPUNC01G35430, OPUNC03G00360, OPUNC07G12870, OPUNC03G02500, OPUNC03G14190, OPUNC03G17640, OPUNC01G00520, OPUNC08G20540, OPUNC09G07990, OPUNC08G12310, OPUNC09G15330, OPUNC03G03170, OPUNC07G05780, OPUNC06G14800, OPUNC02G34460, OPUNC01G42810, OPUNC06G14100, OPUNC02G08350,
EPlOPUG00000003257, OPUNC03G29340, OPUNC10G11280, OPUNC05G00790, OPUNC05G04980, OPUNC03G31730, OPUNC02G21570, OPUNC07G14310, OPUNC11G12600, OPUNC04G06440, OPUNC08G01190, OPUNC02G18840, OPUNC01G27400, OPUNC06G19070, OPUNC10G02010, OPUNC03G33050, OPUNC06G07490, OPUNC05G23450, OPUNC01G25050, OPUNC11G13130, EPlOPUG00000003532, OPUNC03G38460, OPUNC11G12980, OPUNC08G14470, OPUNC05G23280,
OPUNC04G00270, OPUNC04G11610, OPUNC07G08990, OPUNC07G24450, OPUNC02G31700, OPUNC01G12630, OPUNC01G40500, OPUNC04G23050, EPlOPUG00000000763, OPUNC01G23820, OPUNC10G09420, OPUNC11G18290, OPUNC08G15300, OPUNC06G00990, OPUNC05G21590, OPUNC05G09340, OPUNC03G37790, OPUNC08G05660, OPUNC05G23390, OPUNC03G38150, OPUNC02G08820, OPUNC03G04560, OPUNC12G16100, OPUNC12G13900, OPUNC06G14280,
OPUNC08G18300, OPUNC05G10260, OPUNC03G23880, OPUNC01G03410, OPUNC07G19270, OPUNC03G37510, OPUNC11G10880, OPUNC12G15450, OPUNC10G03950, OPUNC04G19140, OPUNC05G16610, OPUNC09G07290, OPUNC03G31650, OPUNC05G07010, OPUNC11G05640, OPUNC09G15570, OPUNC02G25730, OPUNC03G33070, OPUNC06G09220, OPUNC01G33280, OPUNC08G03020, OPUNC01G29030, OPUNC04G02210, OPUNC10G06630, OPUNC10G11590,
OPUNC01G34240, OPUNC03G05540, OPUNC06G14440, OPUNC05G00290, OPUNC09G01540, OPUNC07G09960, OPUNC03G15700, EPlOPUG00000004161, OPUNC03G31270, OPUNC05G05250, OPUNC03G29380, OPUNC11G19820, OPUNC07G03680, OPUNC05G08530, OPUNC05G22580, OPUNC02G07920, OPUNC09G08890, OPUNC01G43200, OPUNC04G22980, OPUNC07G23000, OPUNC01G21620, OPUNC07G06240, EPlOPUG00000001868, OPUNC03G31440, OPUNC01G22520,
EPlOPUG00000002081, EPlOPUG00000002025, OPUNC06G25540, OPUNC09G01930, EPlOPUG00000004515, OPUNC01G37070, OPUNC06G03170, OPUNC05G14910, OPUNC12G15730, OPUNC02G16720, OPUNC08G18640, OPUNC01G19320, OPUNC07G17600, OPUNC05G06140, OPUNC04G01040, OPUNC03G27780, OPUNC06G01460, OPUNC02G29180, OPUNC12G03490, OPUNC09G06940, OPUNC01G07410, OPUNC01G05850, OPUNC01G42380, OPUNC03G05750, OPUNC02G12630,
OPUNC01G07930, OPUNC09G03740, EPlOPUG00000003116, OPUNC06G14170, OPUNC10G15640, OPUNC01G35330, OPUNC04G05680, OPUNC03G31420, OPUNC07G07460, OPUNC08G08140, OPUNC01G22180, OPUNC07G22320, OPUNC09G02340, OPUNC03G14410, OPUNC02G31760, EPlOPUG00000002859, OPUNC01G44670, OPUNC02G28350, OPUNC07G03810, OPUNC04G04640, OPUNC09G15620, OPUNC04G28550, OPUNC12G13500, OPUNC06G08470, OPUNC10G18240,
OPUNC03G16000, OPUNC07G00670, OPUNC01G31320, OPUNC03G37260, OPUNC07G10430, OPUNC03G30390, OPUNC02G08080, OPUNC03G26440, OPUNC08G17640, OPUNC09G00390, OPUNC12G06130, OPUNC08G19810, OPUNC03G33170, OPUNC02G17350, EPlOPUG00000003123, OPUNC12G17480, OPUNC09G05570, OPUNC10G12090, OPUNC04G03740, OPUNC01G43320, OPUNC06G18220, OPUNC02G03240, OPUNC05G20260, OPUNC06G17440, OPUNC06G16650,
OPUNC02G05600, OPUNC01G02220, OPUNC11G02440, EPlOPUG00000000005, OPUNC08G13480, OPUNC03G13700, OPUNC02G04830, OPUNC03G25140, OPUNC05G22970, OPUNC04G04940, OPUNC11G06100, OPUNC07G19000, OPUNC02G04840, OPUNC09G12780, OPUNC10G14690, OPUNC03G28200, OPUNC01G24830, OPUNC01G23010, OPUNC10G01320, OPUNC01G05930, OPUNC02G12140, EPlOPUG00000000650, OPUNC11G19770, OPUNC07G23630, OPUNC08G19230,
OPUNC09G09040, OPUNC12G09260, OPUNC06G02670, OPUNC07G13460, OPUNC08G20670, OPUNC01G40870, OPUNC02G27670, OPUNC12G16060, OPUNC07G07560, OPUNC01G05170, OPUNC08G07840, OPUNC09G13970, OPUNC08G13310, OPUNC07G07650, OPUNC04G11960, OPUNC07G13000, OPUNC02G15040, OPUNC03G00750, OPUNC02G22050, OPUNC06G21790, OPUNC02G29210, OPUNC01G09170, OPUNC09G08480, EPlOPUG00000003877, OPUNC12G09910,
OPUNC06G00440, OPUNC01G24620, OPUNC02G01280, OPUNC08G14310, OPUNC10G17410, OPUNC11G13520, OPUNC04G12820, OPUNC03G04140, OPUNC05G05920, OPUNC08G17780, OPUNC08G11060, OPUNC01G20940, OPUNC01G19830, OPUNC03G17080, OPUNC10G18200, OPUNC03G35880, OPUNC01G09580, OPUNC12G02240, OPUNC02G17100, OPUNC03G19940, OPUNC01G36400, OPUNC03G06770, OPUNC10G04830, OPUNC06G04930, OPUNC04G08350
